A KEGG organism pathway
Organism: Pseudomonas paraeruginosa PA7 (Prokaryotes > Bacteria > other Gammaproteobacteria > Pseudomonas)
The steps and any description are KEGG's general ones. This genome's genes are matched to them by orthology.

[Reaction sequence 1 (genes listed for only part of it)]
1. Palmitoyl-CoA => trans-Hexadec-2-enoyl-CoA. Palmitoyl-CoA + FAD <=> trans-Hexadec-2-enoyl-CoA + FADH2 (R01279, EC 1.3.8.7, 1.3.8.8, 1.3.99.-). Catalysed by acyl-CoA dehydrogenase: PSPA7_2119, PSPA7_2686, PSPA7_3798, PSPA7_4635, PSPA7_5712, PSPA7_5729; long-chain-acyl-CoA dehydrogenase: PSPA7_4192, PSPA7_5007; acyl-CoA dehydrogenase: PSPA7_2342.
2. trans-Hexadec-2-enoyl-CoA <=> (S)-3-Hydroxyhexadecanoyl-CoA. (S)-3-Hydroxyhexadecanoyl-CoA <=> trans-Hexadec-2-enoyl-CoA + H2O (R04738, EC 4.2.1.17). Catalysed by enoyl-CoA hydratase: PSPA7_1551, PSPA7_3644; 3-hydroxyacyl-CoA dehydrogenase / enoyl-CoA hydratase / 3-hydroxybutyryl-CoA epimerase: PSPA7_3568; 3-hydroxyacyl-CoA dehydrogenase / enoyl-CoA hydratase / 3-hydroxybutyryl-CoA epimerase / enoyl-CoA isomerase: fadB (PSPA7_2145).
3. (S)-3-Hydroxyhexadecanoyl-CoA <=> 3-Oxopalmitoyl-CoA. (S)-3-Hydroxyhexadecanoyl-CoA + NAD+ <=> 3-Oxopalmitoyl-CoA + NADH + H+ (R04737, EC 1.1.1.35). Catalysed by 3-hydroxyacyl-CoA dehydrogenase / enoyl-CoA hydratase / 3-hydroxybutyryl-CoA epimerase: PSPA7_3568; 3-hydroxyacyl-CoA dehydrogenase / enoyl-CoA hydratase / 3-hydroxybutyryl-CoA epimerase / enoyl-CoA isomerase: fadB.
4. 3-Oxopalmitoyl-CoA <=> Tetradecanoyl-CoA + Acetyl-CoA. Tetradecanoyl-CoA + Acetyl-CoA <=> CoA + 3-Oxopalmitoyl-CoA (R03991, EC 2.3.1.16). Catalysed by acetyl-CoA acyltransferase: PSPA7_1673, fadA (PSPA7_2146).
5. Tetradecanoyl-CoA => trans-Tetradec-2-enoyl-CoA. Tetradecanoyl-CoA + FAD <=> trans-Tetradec-2-enoyl-CoA + FADH2 (R03990, EC 1.3.8.7, 1.3.8.8, 1.3.99.-). Catalysed by acyl-CoA dehydrogenase: PSPA7_2119, PSPA7_2686, PSPA7_3798, PSPA7_4635, PSPA7_5712, PSPA7_5729; long-chain-acyl-CoA dehydrogenase: PSPA7_4192, PSPA7_5007; acyl-CoA dehydrogenase: PSPA7_2342.
6. trans-Tetradec-2-enoyl-CoA <=> (S)-3-Hydroxytetradecanoyl-CoA. (S)-3-Hydroxytetradecanoyl-CoA <=> trans-Tetradec-2-enoyl-CoA + H2O (R04740, EC 4.2.1.17). Catalysed by enoyl-CoA hydratase: PSPA7_1551, PSPA7_3644; 3-hydroxyacyl-CoA dehydrogenase / enoyl-CoA hydratase / 3-hydroxybutyryl-CoA epimerase: PSPA7_3568; 3-hydroxyacyl-CoA dehydrogenase / enoyl-CoA hydratase / 3-hydroxybutyryl-CoA epimerase / enoyl-CoA isomerase: fadB.
7. (S)-3-Hydroxytetradecanoyl-CoA <=> 3-Oxotetradecanoyl-CoA. (S)-3-Hydroxytetradecanoyl-CoA + NAD+ <=> 3-Oxotetradecanoyl-CoA + NADH (R04739, EC 1.1.1.35). Catalysed by 3-hydroxyacyl-CoA dehydrogenase / enoyl-CoA hydratase / 3-hydroxybutyryl-CoA epimerase: PSPA7_3568; 3-hydroxyacyl-CoA dehydrogenase / enoyl-CoA hydratase / 3-hydroxybutyryl-CoA epimerase / enoyl-CoA isomerase: fadB.
8. 3-Oxotetradecanoyl-CoA <=> Lauroyl-CoA + Acetyl-CoA. Lauroyl-CoA + Acetyl-CoA <=> CoA + 3-Oxotetradecanoyl-CoA (R03858, EC 2.3.1.16). Catalysed by acetyl-CoA acyltransferase: PSPA7_1673, fadA.
9. Lauroyl-CoA => 2-trans-Dodecenoyl-CoA. Lauroyl-CoA + FAD <=> 2-trans-Dodecenoyl-CoA + FADH2 (R03857, EC 1.3.8.7, 1.3.8.8, 1.3.99.-). Catalysed by acyl-CoA dehydrogenase: PSPA7_2119, PSPA7_2686, PSPA7_3798, PSPA7_4635, PSPA7_5712, PSPA7_5729; long-chain-acyl-CoA dehydrogenase: PSPA7_4192, PSPA7_5007; acyl-CoA dehydrogenase: PSPA7_2342.
10. 2-trans-Dodecenoyl-CoA <=> (S)-3-Hydroxydodecanoyl-CoA. (S)-3-Hydroxydodecanoyl-CoA <=> 2-trans-Dodecenoyl-CoA + H2O (R04170, EC 4.2.1.17). Catalysed by enoyl-CoA hydratase: PSPA7_1551, PSPA7_3644; 3-hydroxyacyl-CoA dehydrogenase / enoyl-CoA hydratase / 3-hydroxybutyryl-CoA epimerase: PSPA7_3568; 3-hydroxyacyl-CoA dehydrogenase / enoyl-CoA hydratase / 3-hydroxybutyryl-CoA epimerase / enoyl-CoA isomerase: fadB.
11. (S)-3-Hydroxydodecanoyl-CoA <=> 3-Oxododecanoyl-CoA. (S)-3-Hydroxydodecanoyl-CoA + NAD+ <=> 3-Oxododecanoyl-CoA + NADH + H+ (R04741, EC 1.1.1.35). Catalysed by 3-hydroxyacyl-CoA dehydrogenase / enoyl-CoA hydratase / 3-hydroxybutyryl-CoA epimerase: PSPA7_3568; 3-hydroxyacyl-CoA dehydrogenase / enoyl-CoA hydratase / 3-hydroxybutyryl-CoA epimerase / enoyl-CoA isomerase: fadB.
12. 3-Oxododecanoyl-CoA <=> Decanoyl-CoA + Acetyl-CoA. Decanoyl-CoA + Acetyl-CoA <=> CoA + 3-Oxododecanoyl-CoA (R04742, EC 2.3.1.16). Catalysed by acetyl-CoA acyltransferase: PSPA7_1673, fadA.
13. Decanoyl-CoA => trans-Dec-2-enoyl-CoA. Decanoyl-CoA + FAD <=> trans-Dec-2-enoyl-CoA + FADH2 (R04754, EC 1.3.8.7, 1.3.8.8, 1.3.99.-). Catalysed by acyl-CoA dehydrogenase: PSPA7_2119, PSPA7_2686, PSPA7_3798, PSPA7_4635, PSPA7_5712, PSPA7_5729; long-chain-acyl-CoA dehydrogenase: PSPA7_4192, PSPA7_5007; acyl-CoA dehydrogenase: PSPA7_2342.
14. trans-Dec-2-enoyl-CoA <=> (S)-Hydroxydecanoyl-CoA. (S)-Hydroxydecanoyl-CoA <=> trans-Dec-2-enoyl-CoA + H2O (R04744, EC 4.2.1.17). Catalysed by enoyl-CoA hydratase: PSPA7_1551, PSPA7_3644; 3-hydroxyacyl-CoA dehydrogenase / enoyl-CoA hydratase / 3-hydroxybutyryl-CoA epimerase: PSPA7_3568; 3-hydroxyacyl-CoA dehydrogenase / enoyl-CoA hydratase / 3-hydroxybutyryl-CoA epimerase / enoyl-CoA isomerase: fadB.
15. (S)-Hydroxydecanoyl-CoA <=> 3-Oxodecanoyl-CoA. Reaction R04743. No gene is listed for this step.
16. 3-Oxodecanoyl-CoA <=> Octanoyl-CoA + Acetyl-CoA. Octanoyl-CoA + Acetyl-CoA <=> CoA + 3-Oxodecanoyl-CoA (R03778, EC 2.3.1.16). Catalysed by acetyl-CoA acyltransferase: PSPA7_1673, fadA.
17. Octanoyl-CoA => trans-Oct-2-enoyl-CoA. Octanoyl-CoA + FAD <=> trans-Oct-2-enoyl-CoA + FADH2 (R03777, EC 1.3.8.7, 1.3.8.8, 1.3.99.-). Catalysed by acyl-CoA dehydrogenase: PSPA7_2119, PSPA7_2686, PSPA7_3798, PSPA7_4635, PSPA7_5712, PSPA7_5729; long-chain-acyl-CoA dehydrogenase: PSPA7_4192, PSPA7_5007; acyl-CoA dehydrogenase: PSPA7_2342.
18. trans-Oct-2-enoyl-CoA <=> (S)-3-Hydroxyoctanoyl-CoA. (S)-3-Hydroxyoctanoyl-CoA <=> trans-Oct-2-enoyl-CoA + H2O (R04746, EC 4.2.1.17). Catalysed by enoyl-CoA hydratase: PSPA7_1551, PSPA7_3644; 3-hydroxyacyl-CoA dehydrogenase / enoyl-CoA hydratase / 3-hydroxybutyryl-CoA epimerase: PSPA7_3568; 3-hydroxyacyl-CoA dehydrogenase / enoyl-CoA hydratase / 3-hydroxybutyryl-CoA epimerase / enoyl-CoA isomerase: fadB.
19. (S)-3-Hydroxyoctanoyl-CoA <=> 3-Oxooctanoyl-CoA. (S)-3-Hydroxyoctanoyl-CoA + NAD+ <=> 3-Oxooctanoyl-CoA + NADH + H+ (R04745, EC 1.1.1.35). Catalysed by 3-hydroxyacyl-CoA dehydrogenase / enoyl-CoA hydratase / 3-hydroxybutyryl-CoA epimerase: PSPA7_3568; 3-hydroxyacyl-CoA dehydrogenase / enoyl-CoA hydratase / 3-hydroxybutyryl-CoA epimerase / enoyl-CoA isomerase: fadB.
20. 3-Oxooctanoyl-CoA <=> Hexanoyl-CoA + Acetyl-CoA. Hexanoyl-CoA + Acetyl-CoA <=> CoA + 3-Oxooctanoyl-CoA (R04747, EC 2.3.1.16). Catalysed by acetyl-CoA acyltransferase: PSPA7_1673, fadA.
21. Hexanoyl-CoA => trans-Hex-2-enoyl-CoA. Hexanoyl-CoA + FAD <=> trans-Hex-2-enoyl-CoA + FADH2 (R04751, EC 1.3.8.1, 1.3.8.7, 1.3.8.8, 1.3.99.-). Catalysed by butyryl-CoA dehydrogenase: PSPA7_2684; acyl-CoA dehydrogenase: PSPA7_2119, PSPA7_2686, PSPA7_3798, PSPA7_4635, PSPA7_5712, PSPA7_5729; long-chain-acyl-CoA dehydrogenase: PSPA7_4192, PSPA7_5007; acyl-CoA dehydrogenase: PSPA7_2342.
22. trans-Hex-2-enoyl-CoA <=> (S)-Hydroxyhexanoyl-CoA. (S)-Hydroxyhexanoyl-CoA <=> trans-Hex-2-enoyl-CoA + H2O (R04749, EC 4.2.1.17). Catalysed by enoyl-CoA hydratase: PSPA7_1551, PSPA7_3644; 3-hydroxyacyl-CoA dehydrogenase / enoyl-CoA hydratase / 3-hydroxybutyryl-CoA epimerase: PSPA7_3568; 3-hydroxyacyl-CoA dehydrogenase / enoyl-CoA hydratase / 3-hydroxybutyryl-CoA epimerase / enoyl-CoA isomerase: fadB.
23. (S)-Hydroxyhexanoyl-CoA <=> 3-Oxohexanoyl-CoA. (S)-Hydroxyhexanoyl-CoA + NAD+ <=> 3-Oxohexanoyl-CoA + NADH + H+ (R04748, EC 1.1.1.35). Catalysed by 3-hydroxyacyl-CoA dehydrogenase / enoyl-CoA hydratase / 3-hydroxybutyryl-CoA epimerase: PSPA7_3568; 3-hydroxyacyl-CoA dehydrogenase / enoyl-CoA hydratase / 3-hydroxybutyryl-CoA epimerase / enoyl-CoA isomerase: fadB.
24. 3-Oxohexanoyl-CoA <=> Butanoyl-CoA + Acetyl-CoA. Acetyl-CoA + Butanoyl-CoA <=> CoA + 3-Oxohexanoyl-CoA (R01177, EC 2.3.1.16, 2.3.1.9). Catalysed by acetyl-CoA C-acetyltransferase: PSPA7_1182, PSPA7_2683, atoB (PSPA7_3293), PSPA7_3569, PSPA7_5507; acetyl-CoA acyltransferase: PSPA7_1673, fadA.
25. Butanoyl-CoA => Crotonoyl-CoA. Butanoyl-CoA + FAD <=> FADH2 + Crotonoyl-CoA (R01175, EC 1.3.8.1, 1.3.8.7, 1.3.99.-). Catalysed by butyryl-CoA dehydrogenase: PSPA7_2684; acyl-CoA dehydrogenase: PSPA7_2119, PSPA7_2686, PSPA7_3798, PSPA7_4635, PSPA7_5712, PSPA7_5729; acyl-CoA dehydrogenase: PSPA7_2342.
26. Crotonoyl-CoA <=> (S)-3-Hydroxybutanoyl-CoA. (S)-3-Hydroxybutanoyl-CoA <=> Crotonoyl-CoA + H2O (R03026, EC 4.2.1.17). Catalysed by enoyl-CoA hydratase: PSPA7_1551, PSPA7_3644; 3-hydroxyacyl-CoA dehydrogenase / enoyl-CoA hydratase / 3-hydroxybutyryl-CoA epimerase: PSPA7_3568; 3-hydroxyacyl-CoA dehydrogenase / enoyl-CoA hydratase / 3-hydroxybutyryl-CoA epimerase / enoyl-CoA isomerase: fadB.
27. (S)-3-Hydroxybutanoyl-CoA <=> Acetoacetyl-CoA. (S)-3-Hydroxybutanoyl-CoA + NAD+ <=> Acetoacetyl-CoA + NADH + H+ (R01975, EC 1.1.1.35). Catalysed by 3-hydroxyacyl-CoA dehydrogenase / enoyl-CoA hydratase / 3-hydroxybutyryl-CoA epimerase: PSPA7_3568; 3-hydroxyacyl-CoA dehydrogenase / enoyl-CoA hydratase / 3-hydroxybutyryl-CoA epimerase / enoyl-CoA isomerase: fadB.
28. Acetoacetyl-CoA <=> Acetyl-CoA. 2 Acetyl-CoA <=> CoA + Acetoacetyl-CoA (R00238, EC 2.3.1.16, 2.3.1.9). Catalysed by acetyl-CoA C-acetyltransferase: PSPA7_1182, PSPA7_2683, atoB, PSPA7_3569, PSPA7_5507; acetyl-CoA acyltransferase: PSPA7_1673, fadA.

[Further reactions]
* Hexadecanoic acid <=> Palmitoyl-CoA. ATP + Hexadecanoic acid + CoA <=> AMP + Palmitoyl-CoA + Diphosphate (R01280, EC 6.2.1.3). Catalysed by long-chain-fatty-acid---CoA ligase: fadD2 (PSPA7_1824), fadD1 (PSPA7_1825), PSPA7_3656.
* (S)-3-Hydroxybutanoyl-CoA <=> (R)-3-Hydroxybutanoyl-CoA (R03276, EC 5.1.2.3). Catalysed by 3-hydroxyacyl-CoA dehydrogenase / enoyl-CoA hydratase / 3-hydroxybutyryl-CoA epimerase: PSPA7_3568; 3-hydroxyacyl-CoA dehydrogenase / enoyl-CoA hydratase / 3-hydroxybutyryl-CoA epimerase / enoyl-CoA isomerase: fadB.
* Glutaryl-CoA => Crotonoyl-CoA. Glutaryl-CoA + FAD <=> FADH2 + Crotonoyl-CoA + CO2 (R02487, EC 1.3.8.6). Catalysed by glutaryl-CoA dehydrogenase: gcdH (PSPA7_0549).
* cis,cis-3,6-Dodecadienoyl-CoA <=> trans,cis-Lauro-2,6-dienoyl-CoA (R04756, EC 5.3.3.8). Catalysed by 3-hydroxyacyl-CoA dehydrogenase / enoyl-CoA hydratase / 3-hydroxybutyryl-CoA epimerase / enoyl-CoA isomerase: fadB.
* Primary alcohol <=> Aldehyde. Primary alcohol + NAD+ <=> Aldehyde + NADH + H+ (R00623, EC 1.1.1.1). Catalysed by S-(hydroxymethyl)glutathione dehydrogenase / alcohol dehydrogenase: PSPA7_1510; alcohol dehydrogenase, propanol-preferring: adhA (PSPA7_6215).
* Aldehyde <=> Fatty acid. Aldehyde + NAD+ + H2O <=> Fatty acid + NADH + H+ (R00631, EC 1.2.1.3). Catalysed by aldehyde dehydrogenase (NAD+): PSPA7_3909, PSPA7_5622.
* Fatty acid => omega-Hydroxy fatty acid. Fatty acid + Oxygen + 2 Reduced rubredoxin + 2 H+ <=> omega-Hydroxy fatty acid + 2 Oxidized rubredoxin + H2O (R01347, EC 1.14.15.3). Catalysed by alkane 1-monooxygenase: PSPA7_2642, PSPA7_3808.
* Oxidized rubredoxin => Reduced rubredoxin. 2 Reduced rubredoxin + NAD+ + H+ <=> 2 Oxidized rubredoxin + NADH (R02000, EC 1.18.1.1). Catalysed by rubredoxin---NAD+ reductase: PSPA7_6126.
* Reduced rubredoxin + Alkane => Primary alcohol + Oxidized rubredoxin. Alkane + 2 Reduced rubredoxin + Oxygen + 2 H+ <=> 2 Oxidized rubredoxin + Primary alcohol + H2O (R02281, EC 1.14.15.3). Catalysed by alkane 1-monooxygenase: PSPA7_2642, PSPA7_3808.

This pathway is Fatty acid degradation - Pseudomonas paraeruginosa PA7.
KEGG pathway pap00071
Class: Metabolism > Lipid metabolism

[Modules complete in this genome]
* beta-Oxidation, acyl-CoA synthesis (M00086)
* beta-Oxidation (M00087)
